Caprolactam degradation - Sphingopyxis macrogoltabida 203
KEGG pathway smaz00930
Organism: Sphingopyxis macrogoltabida 203 (Prokaryotes > Bacteria > Alphaproteobacteria > Sphingopyxis)
Derived from the reference map by orthology, which does not show that the pathway is active here.
Class: Metabolism > Xenobiotics biodegradation and metabolism

[Reactions]
  epsilon-Caprolactone => 6-Hydroxyhexanoic acid. epsilon-Caprolactone + H2O <=> 6-Hydroxyhexanoic acid (R03751, EC 3.1.1.17, 3.1.1.83). Catalysed by gluconolactonase: LH19_26520, LH19_26650, LH19_13370, LH19_08265, LH19_01925; epsilon-lactone hydrolase: LH19_13525, LH19_18470, LH19_18480, LH19_18495.
  Adipyl-CoA => 5-Carboxy-2-pentenoyl-CoA. Adipyl-CoA + FAD <=> 5-Carboxy-2-pentenoyl-CoA + FADH2 (R06943, EC 1.3.99.-). Catalysed by acyl-CoA dehydrogenase: LH19_02465.
  5-Carboxy-2-pentenoyl-CoA => (3S)-3-Hydroxyadipyl-CoA. 5-Carboxy-2-pentenoyl-CoA + H2O <=> (3S)-3-Hydroxyadipyl-CoA (R06942, EC 4.2.1.17). Catalysed by enoyl-CoA hydratase: LH19_23225; 3-hydroxyacyl-CoA dehydrogenase / enoyl-CoA hydratase / 3-hydroxybutyryl-CoA epimerase: LH19_27275.
  (3S)-3-Hydroxyadipyl-CoA => 3-Oxoadipyl-CoA. (3S)-3-Hydroxyadipyl-CoA + NAD+ <=> 3-Oxoadipyl-CoA + NADH + H+ (R06941, EC 1.1.1.35). Catalysed by 3-hydroxyacyl-CoA dehydrogenase / enoyl-CoA hydratase / 3-hydroxybutyryl-CoA epimerase: LH19_27275.
  Cyclohexyl isocyanide => N-Cyclohexylformamide. N-Cyclohexylformamide <=> Cyclohexyl isocyanide + H2O (R05771, EC 4.2.1.103). Catalysed by cyclohexyl-isocyanide hydratase: LH19_15905.
